# Protein homeostasis > ubiquitin-proteasome system > ubiquitin-fold protein conjugation > HUB conjugation

Organism: Phyllostachys edulis
Source: MapMan bin assignment (PLAZA 5.0)

Protein homeostasis > ubiquitin-proteasome system > ubiquitin-fold protein conjugation > HUB conjugation > ubiquitin-fold protein (HUB) (2):
PH02Gene30518, PH02Gene44898

Identifier: 19.2.2.4
Parent bin: Protein homeostasis > ubiquitin-proteasome system > ubiquitin-fold protein conjugation
Child terms with annotated genes: Protein homeostasis > ubiquitin-proteasome system > ubiquitin-fold protein conjugation > HUB conjugation > ubiquitin-fold protein (HUB) (2)
